Organism: Photinus pyralis. Proteins placed by automatic annotation (unreviewed entries).

Member: sulfate adenylyltransferase (EC 2.7.7.4). Genes: PPYR_14372 (A0A5N4A512), PPYR_14583 (A0A5N4A5K6), PPYR_09401 (A0A5N4AMH1)
  sulfate + ATP + H(+) = adenosine 5'-phosphosulfate + diphosphate [RHEA:18133]

Pathway: sulfate assimilation (sulfur metabolism) in Photinus pyralis.
